Fatty acid biosynthesis in Stercorarius parasiticus

Class: Lipid metabolism. Proteins placed by automatic annotation (unreviewed entries).

Member: 3-hydroxyacyl-[acyl-carrier-protein] dehydratase (EC 4.2.1.59); 3-oxoacyl-[acyl-carrier-protein] reductase (EC 1.1.1.100); beta-ketoacyl-[acyl-carrier-protein] synthase I (EC 2.3.1.41); [acyl-carrier-protein] S-malonyltransferase (EC 2.3.1.39); enoyl-[acyl-carrier-protein] reductase (NADPH, Re-specific) (EC 1.3.1.39); enoyl-[acyl-carrier-protein] reductase (EC 1.3.1.104); oleoyl-[acyl-carrier-protein] hydrolase (EC 3.1.2.14); [acyl-carrier-protein] S-acetyltransferase (EC 2.3.1.38). Genes: Fasn (STEPAR_R15044, A0A7K9FN80)
  a (3R)-hydroxyacyl-[ACP] = a (2E)-enoyl-[ACP] + H2O [RHEA:13097]
  (3R)-hydroxydecanoyl-[ACP] = (2E)-decenoyl-[ACP] + H2O [RHEA:41860]
  a (3R)-hydroxyacyl-[ACP] + NADP(+) = a 3-oxoacyl-[ACP] + NADPH + H(+) [RHEA:17397]
  a fatty acyl-[ACP] + malonyl-[ACP] + H(+) = a 3-oxoacyl-[ACP] + holo-[ACP] + CO2 [RHEA:22836]
  holo-[ACP] + malonyl-CoA = malonyl-[ACP] + CoA [RHEA:41792]
  tetradecanoyl-[ACP] + malonyl-[ACP] + H(+) = 3-oxohexadecanoyl-[ACP] + holo-[ACP] + CO2 [RHEA:41900]
  dodecanoyl-[ACP] + malonyl-[ACP] + H(+) = 3-oxotetradecanoyl-[ACP] + holo-[ACP] + CO2 [RHEA:41884]
  octanoyl-[ACP] + malonyl-[ACP] + H(+) = 3-oxodecanoyl-[ACP] + holo-[ACP] + CO2 [RHEA:41852]
  hexanoyl-[ACP] + malonyl-[ACP] + H(+) = 3-oxooctanoyl-[ACP] + holo-[ACP] + CO2 [RHEA:41836]
  decanoyl-[ACP] + malonyl-[ACP] + H(+) = 3-oxododecanoyl-[ACP] + holo-[ACP] + CO2 [RHEA:41868]
  butanoyl-[ACP] + malonyl-[ACP] + H(+) = 3-oxohexanoyl-[ACP] + holo-[ACP] + CO2 [RHEA:41820]
  a 2,3-saturated acyl-[ACP] + NADP(+) = a (2E)-enoyl-[ACP] + NADPH + H(+) [RHEA:22564]
  (3R)-hydroxyhexadecanoyl-[ACP] = (2E)-hexadecenoyl-[ACP] + H2O [RHEA:41908]
  (3R)-hydroxydodecanoyl-[ACP] = (2E)-dodecenoyl-[ACP] + H2O [RHEA:41876]
  (3R)-hydroxyhexanoyl-[ACP] = (2E)-hexenoyl-[ACP] + H2O [RHEA:41828]
  3-oxodecanoyl-[ACP] + NADPH + H(+) = (3R)-hydroxydecanoyl-[ACP] + NADP(+) [RHEA:41856]
  (2E)-butenoyl-[ACP] + NADPH + H(+) = butanoyl-[ACP] + NADP(+) [RHEA:41812]
  3-oxohexadecanoyl-[ACP] + NADPH + H(+) = (3R)-hydroxyhexadecanoyl-[ACP] + NADP(+) [RHEA:41904]
  3-oxobutanoyl-[ACP] + NADPH + H(+) = (3R)-hydroxybutanoyl-[ACP] + NADP(+) [RHEA:41804]
  (3R)-hydroxyoctanoyl-[ACP] = (2E)-octenoyl-[ACP] + H2O [RHEA:41844]
  3-oxohexanoyl-[ACP] + NADPH + H(+) = (3R)-hydroxyhexanoyl-[ACP] + NADP(+) [RHEA:41824]
  hexadecanoyl-[ACP] + malonyl-[ACP] + H(+) = 3-oxooctadecanoyl-[ACP] + holo-[ACP] + CO2 [RHEA:41916]
  (3R)-hydroxybutanoyl-[ACP] = (2E)-butenoyl-[ACP] + H2O [RHEA:41808]
  3-oxooctanoyl-[ACP] + NADPH + H(+) = (3R)-hydroxyoctanoyl-[ACP] + NADP(+) [RHEA:41840]
  (3R)-hydroxytetradecanoyl-[ACP] = (2E)-tetradecenoyl-[ACP] + H2O [RHEA:41892]
  acetyl-[ACP] + malonyl-[ACP] + H(+) = 3-oxobutanoyl-[ACP] + holo-[ACP] + CO2 [RHEA:41800]
  3-oxotetradecanoyl-[ACP] + NADPH + H(+) = (3R)-hydroxytetradecanoyl-[ACP] + NADP(+) [RHEA:41888]
  3-oxododecanoyl-[ACP] + NADPH + H(+) = (3R)-hydroxydodecanoyl-[ACP] + NADP(+) [RHEA:41872]
  (2E)-tetradecenoyl-[ACP] + NADPH + H(+) = tetradecanoyl-[ACP] + NADP(+) [RHEA:41896]
  (2E)-octenoyl-[ACP] + NADPH + H(+) = octanoyl-[ACP] + NADP(+) [RHEA:41848]
  (3R)-hydroxyoctadecanoyl-[ACP] = (2E)-octadecenoyl-[ACP] + H2O [RHEA:41924]
  (2E)-decenoyl-[ACP] + NADPH + H(+) = decanoyl-[ACP] + NADP(+) [RHEA:41864]
  (2E)-dodecenoyl-[ACP] + NADPH + H(+) = dodecanoyl-[ACP] + NADP(+) [RHEA:41880]
  hexadecanoyl-[ACP] + H2O = hexadecanoate + holo-[ACP] + H(+) [RHEA:41932]
  holo-[ACP] + acetyl-CoA = acetyl-[ACP] + CoA [RHEA:41788]
  tetradecanoyl-[ACP] + H2O = tetradecanoate + holo-[ACP] + H(+) [RHEA:30123]
  (2E)-octadecenoyl-[ACP] + NADPH + H(+) = octadecanoyl-[ACP] + NADP(+) [RHEA:41928]
  3-oxooctadecanoyl-[ACP] + NADPH + H(+) = (3R)-hydroxyoctadecanoyl-[ACP] + NADP(+) [RHEA:41920]
  (2E)-hexenoyl-[ACP] + NADPH + H(+) = hexanoyl-[ACP] + NADP(+) [RHEA:41832]
  (2E)-hexadecenoyl-[ACP] + NADPH + H(+) = hexadecanoyl-[ACP] + NADP(+) [RHEA:41912]
Member: [acyl-carrier-protein] S-malonyltransferase (EC 2.3.1.39). Genes: Rads1 (STEPAR_R11083, A0A7K9FLN7)
  holo-[ACP] + malonyl-CoA = malonyl-[ACP] + CoA [RHEA:41792]
Member: very-long-chain (3R)-3-hydroxyacyl-CoA dehydratase (EC 4.2.1.134). Genes: Hacd4 (STEPAR_R12820, A0A7K9EYI4), Hacd1 (STEPAR_R11250, A0A7K9F7L7), Hacd2 (STEPAR_R01593, A0A7K9FEH3), Hacd3 (STEPAR_R09179, A0A7K9FZM4)
  a very-long-chain (3R)-3-hydroxyacyl-CoA = a very-long-chain (2E)-enoyl-CoA + H2O [RHEA:45812]
  (3R)-hydroxyhexadecanoyl-CoA = (2E)-hexadecenoyl-CoA + H2O [RHEA:39159]
